Methylglyoxal degradation in Sphingomonas sabuli

Class: Secondary metabolite metabolism. Proteins placed by automatic annotation (unreviewed entries).

Sub-pathway: (R)-lactate from methylglyoxal
Step 2 of 2: hydroxyacylglutathione hydrolase (EC 3.1.2.6). Genes: gloB (H8M03_06690, A0A7G9KZF7)
  an S-(2-hydroxyacyl)glutathione + H2O = a 2-hydroxy carboxylate + glutathione + H(+) [RHEA:21864]
